# Monobactam biosynthesis - Streptomyces durmitorensis
KEGG pathway sdur00261
Organism: Streptomyces durmitorensis (Prokaryotes > Bacteria > Actinomycetota > Streptomyces)
The steps and any description are KEGG's general ones. This genome's genes are matched to them by orthology.
Class: Metabolism > Biosynthesis of other secondary metabolites

Monobactams are beta-lactam antibiotics containing a monocyclic beta-lactam nucleus, which is structurally different from penicillin and cephalosporin core structures with another fused ring. This diagram shows biosynthesis of nocardicin A, a naturally occurring monobactam, via the pentapeptide formed by condensation of L-4-hydroxyphenylglycine (L-pHPG), L-arginine and L-serine. Other naturally occurring monobactams are also shown but the biosynthetic pathway is not yet fully characterized. Sulfazecin and other 3-aminomonobactamic acid derivatives are derived from serine or threonine, and tabtoxinine-beta-lactam is a phytotoxin. Aztreonam, a synthetic monobactam originally isolated as SQ 26,180 from Chromobacterium violaceum, is the first clinically used monobactam.

Reactions
L-4-Hydroxyphenylglycine + L-Arginine + L-Serine => Nocardicin G. 5 ATP + 3 L-4-Hydroxyphenylglycine + L-Arginine + L-Serine + H2O <=> 5 AMP + 5 Diphosphate + Nocardicin G + L-4-Hydroxyphenylglycyl-L-arginine (R10880). Catalysed by MbtH protein: M4V62_39060, M4V62_00780, M4V62_11910.
L-Aspartate => 4-Phospho-L-aspartate. ATP + L-Aspartate <=> ADP + 4-Phospho-L-aspartate (R00480, EC 2.7.2.4). Catalysed by aspartate kinase: M4V62_20615.
Sulfate => Adenylyl sulfate. ATP + Sulfate <=> Diphosphate + Adenylyl sulfate (R00529, EC 2.7.7.4). Catalysed by sulfate adenylyltransferase subunit 1: M4V62_10790; sulfate adenylyltransferase subunit 2: cysD (M4V62_10785).
Pyruvate + L-Aspartate 4-semialdehyde => (2S,4S)-4-Hydroxy-2,3,4,5-tetrahydrodipicolinate. L-Aspartate 4-semialdehyde + Pyruvate <=> (2S,4S)-4-Hydroxy-2,3,4,5-tetrahydrodipicolinate + H2O (R10147, EC 4.3.3.7). Catalysed by 4-hydroxy-tetrahydrodipicolinate synthase: M4V62_37410, M4V62_03320, dapA (M4V62_12730), M4V62_28165, dapA (M4V62_31845).
(2S,4S)-4-Hydroxy-2,3,4,5-tetrahydrodipicolinate => 2,3,4,5-Tetrahydrodipicolinate. 2,3,4,5-Tetrahydrodipicolinate + NAD+ + H2O <=> (2S,4S)-4-Hydroxy-2,3,4,5-tetrahydrodipicolinate + NADH + H+ (R04198, EC 1.17.1.8). Catalysed by 4-hydroxy-tetrahydrodipicolinate reductase: dapB (M4V62_12755).
(2S,4S)-4-Hydroxy-2,3,4,5-tetrahydrodipicolinate => 2,3,4,5-Tetrahydrodipicolinate. 2,3,4,5-Tetrahydrodipicolinate + NADP+ + H2O <=> (2S,4S)-4-Hydroxy-2,3,4,5-tetrahydrodipicolinate + NADPH + H+ (R04199, EC 1.17.1.8). Catalysed by 4-hydroxy-tetrahydrodipicolinate reductase: dapB.
L-Tyrosine + 4-Hydroxyphenylglyoxylate => L-4-Hydroxyphenylglycine + 3-(4-Hydroxyphenyl)pyruvate. 4-Hydroxyphenylglyoxylate + L-Tyrosine <=> L-4-Hydroxyphenylglycine + 3-(4-Hydroxyphenyl)pyruvate (R06626, EC 2.6.1.103). Catalysed by (S)-3,5-dihydroxyphenylglycine transaminase: M4V62_39100.
3-(4-Hydroxyphenyl)pyruvate => (S)-4-Hydroxymandelate. 3-(4-Hydroxyphenyl)pyruvate + Oxygen <=> (S)-4-Hydroxymandelate + CO2 (R06632, EC 1.13.11.46). Catalysed by 4-hydroxymandelate synthase: hppD (M4V62_39095).
(S)-4-Hydroxymandelate => 4-Hydroxyphenylglyoxylate. (S)-4-Hydroxymandelate + Oxygen <=> 4-Hydroxyphenylglyoxylate + Hydrogen peroxide (R06633, EC 1.1.3.46). Catalysed by 4-hydroxymandelate oxidase: M4V62_39090.

Other genes on the map
M4V62_20610: aspartate-semialdehyde dehydrogenase [K00133; EC 1.2.1.11]
M4V62_27515: aspartate-semialdehyde dehydrogenase [K00133; EC 1.2.1.11]

Compounds on the reference map, across all species
S-Adenosyl-L-methionine; Pyruvate; L-Aspartate; Sulfate; L-Arginine; L-Serine; L-Tyrosine; L-Threonine; Adenylyl sulfate; L-Aspartate 4-semialdehyde; Isonocardicin A; 3-(4-Hydroxyphenyl)pyruvate; Nocardicin E; Nocardicin A; 4-Phospho-L-aspartate; (S)-4-Hydroxymandelate; 4-Hydroxyphenylglyoxylate; 2,3,4,5-Tetrahydrodipicolinate; N-Acetyl-L-2-amino-6-oxopimelate; L-4-Hydroxyphenylglycine; SQ 26180; Nocardicin C; Isonocardicin C; Nocardicin G; (2S,4S)-4-Hydroxy-2,3,4,5-tetrahydrodipicolinate; C20911; C20912; C20913; C20914; C20915; C20916; Tabtoxin; Tabtoxinine-beta-lactam; Isotabtoxin; Tabtoxinine-delta-lactam; N1-Acetyl-tabtoxinine-beta-lactam; Sulfazecin; MM 42842; 3alpha-Hydroxy-3-aminoacylmonobactamic acid

Related pathways
Alanine, aspartate and glutamate metabolism; Glycine, serine and threonine metabolism; Lysine biosynthesis; Phenylalanine, tyrosine and tryptophan biosynthesis
